Galactose metabolism in Limimaricola cinnabarinus LL-001

Class: Carbohydrate metabolism. Proteins placed by automatic annotation (unreviewed entries).

Member: UDP-glucose 4-epimerase (EC 5.1.3.2). Genes: MBELCI_0583 (U2YIG6)
  UDP-alpha-D-glucose = UDP-alpha-D-galactose [RHEA:22168]
